Amino acid catabolism

Organism: Pinus taeda
Source: Plant Reactome R-PTA-5655124; GO: amino acid catabolic process (GO:0009063)

Inferred computationally, by protein orthology, from the curated rice pathway; names of forms and residue numbers follow that pathway's proteins.

Part of: Amino acid metabolism
Sub-pathways:
- Asparagine degradation I
- Glutamate degradation
- Lysine degradation I
- Lysine degradation II
- Phenylalanine degradation III
- Threonine degradation
- tyrosine degradation I
- Proline degradation
- Valine degradation
- Cysteine degradation

Participating genes (sub-pathways included) (97): PITA_000002750-RA, PITA_000003179-RA, PITA_000003182-RA, PITA_000003835-RA, PITA_000003837-RA, PITA_000004182-RA, PITA_000004183-RA, PITA_000004184-RA, PITA_000004191-RA, PITA_000004192-RA, PITA_000005335-RA, PITA_000005351-RA, PITA_000008100-RA, PITA_000009075-RA, PITA_000009128-RA, PITA_000009129-RA, PITA_000010135-RA, PITA_000011245-RA, PITA_000011491-RA, PITA_000011965-RA, PITA_000012772-RA, PITA_000013063-RA, PITA_000013086-RA, PITA_000015093-RA, PITA_000015540-RA, PITA_000015672-RA, PITA_000016386-RA, PITA_000016663-RA, PITA_000017050-RA, PITA_000017681-RA, PITA_000019274-RA, PITA_000020386-RA, PITA_000020844-RA, PITA_000020846-RA, PITA_000022525-RA, PITA_000022940-RA, PITA_000024997-RA, PITA_000026517-RA, PITA_000026519-RA, PITA_000027985-RA, PITA_000027986-RA, PITA_000029781-RA, PITA_000031406-RA, PITA_000031407-RA, PITA_000032268-RA, PITA_000032720-RA, PITA_000035978-RA, PITA_000036913-RA, PITA_000036949-RA, PITA_000039322-RA, PITA_000039398-RA, PITA_000040786-RA, PITA_000041623-RA, PITA_000042597-RA, PITA_000043338-RA, PITA_000044724-RA, PITA_000046592-RA, PITA_000046713-RA, PITA_000046750-RA, PITA_000047621-RA, PITA_000047846-RA, PITA_000050688-RA, PITA_000055849-RA, PITA_000056027-RA, PITA_000056763-RA, PITA_000060039-RA, PITA_000061234-RA, PITA_000061871-RA, PITA_000062635-RA, PITA_000065698-RA, PITA_000067482-RA, PITA_000067825-RA, PITA_000068204-RA, PITA_000069899-RA, PITA_000070498-RA, PITA_000070588-RA, PITA_000071365-RA, PITA_000072635-RA, PITA_000074655-RA, PITA_000075349-RA, PITA_000076842-RA, PITA_000078301-RA, PITA_000078677-RA, PITA_000081095-RA, PITA_000084205-RA, PITA_000084286-RA, PITA_000085517-RA, PITA_000089483-RA, PITA_000089693-RA, PITA_000092504-RA, PITA_000092901-RA, PITA_000092964-RA, PITA_000093447-RA, PITA_000095333-RA, PITA_000095346-RA, PITA_000095986-RA, PITA_000096218-RA